Beta-ketoadipate pathway in Knoellia koreensis

Class: Aromatic compound metabolism. Proteins placed by automatic annotation (unreviewed entries).

Sub-pathway: 5-oxo-4,5-dihydro-2-furylacetate from catechol
Step 3 of 3: muconolactone Delta-isomerase (EC 5.3.3.4). Genes: catC (HJG52_19425, A0A849HNA3), catC (HJG52_20240, A0A849HNR2)
  (S)-muconolactone = (4,5-dihydro-5-oxofuran-2-yl)-acetate [RHEA:12348]
